Pathway: Cyanoamino acid metabolism - Pseudomonas corrugata
KEGG pathway pcg00460
Organism: Pseudomonas corrugata (Prokaryotes > Bacteria > other Gammaproteobacteria > Pseudomonas)
Derived from the reference map by orthology, which does not show that the pathway is active here.
Only part of this genome's gene assignments is listed here.
Class: Metabolism > Metabolism of other amino acids

Reactions
Dhurrin => (S)-4-Hydroxymandelonitrile. Dhurrin + H2O <=> (S)-4-Hydroxymandelonitrile + beta-D-Glucose (R10035, EC 3.2.1.21). Catalysed by beta-glucosidase: AXG94_22400.
Glycine <=> L-Serine. 5,10-Methylenetetrahydrofolate + Glycine + H2O <=> Tetrahydrofolate + L-Serine (R00945, EC 2.1.2.1). Catalysed by glycine hydroxymethyltransferase: glyA (AXG94_11235), glyA (AXG94_13060).
Glycine => Hydrogen cyanide. Glycine + 2 Acceptor <=> Hydrogen cyanide + CO2 + 2 Reduced acceptor (R05704, EC 1.4.99.5). Catalysed by hydrogen cyanide synthase HcnA: AXG94_04390.
Prunasin => Mandelonitrile. Prunasin + H2O <=> Mandelonitrile + D-Glucose (R02558, EC 3.2.1.21). Catalysed by beta-glucosidase: AXG94_22400.
Amygdalin => Prunasin. Prunasin + D-Glucose <=> Amygdalin + H2O (R02985, EC 3.2.1.21). Catalysed by beta-glucosidase: AXG94_22400.
Lotaustralin => (2R)-2-Hydroxy-2-methylbutanenitrile. Lotaustralin + H2O <=> (2R)-2-Hydroxy-2-methylbutanenitrile + beta-D-Glucose (R10039, EC 3.2.1.21). Catalysed by beta-glucosidase: AXG94_22400.
Linamarin => Acetone cyanohydrin. Linamarin + H2O <=> Acetone cyanohydrin + beta-D-Glucose (R10040, EC 3.2.1.21). Catalysed by beta-glucosidase: AXG94_22400.
